# FAM3A
Organism: Homo sapiens

Predicted complexes listed under this subunit:
- FAM3A, B3GNT2 [hu.MAP2, hu.MAP3]